One subsystem of 8128 (GEMsforTrophicLevels), a genome-scale metabolic model of Oreochromis niloticus: 20 reactions and 18 genes.

- H+ + malonyl-CoA + palmitoyl-CoA => 3-oxooctadecanoyl-CoA + CO2 + CoA in the cytosol. Very-Long-Chain 3-Oxoacyl Coenzyme A Synthase (EC 2.3.1.199), encoded by elovl6 or elovl1b or elovl6l or elovl4a or elovl5 or elovl1a or elovl7a or LOC100695278 or LOC100697613. PMID 16564093, 19505953, 17583696, 12032166, 11567032.
- 3-oxooctadecanoyl-CoA + H+ + NADPH => 3-hydroxyoctadecanoyl-CoA + NADP+ in the cytosol. HMR_2191 (EC 1.1.1.330), encoded by hsd17b12a or hsd17b12b. PMID 10479480, 12482854.
- 3-hydroxyoctadecanoyl-CoA => (2E)-octadecenoyl-CoA + H2O in the cytosol. Very-Long-Chain (3R)-3-Hydroxyacyl Coenzyme A Dehydratase (EC 4.2.1.134), encoded by hacd1 or LOC100702753 or hacd3 or higd2a or hacd2. PMID 16564093, 4379659.
- (2E)-octadecenoyl-CoA + H+ + NADPH => NADP+ + stearoyl-CoA in the cytosol. HMR_2194 (EC 1.3.1.93), encoded by tecra or tecrb. PMID 12482854, 10479480.
- H+ + malonyl-CoA + stearoyl-CoA => 3-oxoeicosanoyl-CoA + CO2 + CoA in the cytosol. HMR_2201 (EC 2.3.1.199), encoded by elovl6 or elovl1b or elovl6l or elovl4a or elovl5 or elovl1a or elovl7a or LOC100695278 or LOC100697613. PMID 10479480.
- 3-oxoeicosanoyl-CoA + H+ + NADPH => 3-hydroxyeicosanoyl-CoA + NADP+ in the cytosol. HMR_2202 (EC 1.1.1.330), encoded by hsd17b12a or hsd17b12b. PMID 10479480.
- 3-hydroxyeicosanoyl-CoA => (2E)-eicosenoyl-CoA + H2O in the cytosol. HMR_2203 (EC 4.2.1.134), encoded by hacd1 or LOC100702753 or hacd3 or higd2a or hacd2. PMID 10479480.
- (2E)-eicosenoyl-CoA + H+ + NADPH => eicosanoyl-CoA + NADP+ in the cytosol. HMR_2204 (EC 1.3.1.93), encoded by tecra or tecrb. PMID 10479480.
- eicosanoyl-CoA + H+ + malonyl-CoA => 3-oxodocosanoyl-CoA + CO2 + CoA in the cytosol. HMR_2205 (EC 2.3.1.199), encoded by elovl6 or elovl1b or elovl6l or elovl4a or elovl5 or elovl1a or elovl7a or LOC100695278 or LOC100697613. PMID 10479480, 19826053.
- 3-oxodocosanoyl-CoA + H+ + NADPH => 3-hydroxydocosanoyl-CoA + NADP+ in the cytosol. HMR_2208 (EC 1.1.1.330), encoded by hsd17b12a or hsd17b12b. PMID 10479480.
- 3-hydroxydocosanoyl-CoA => (2E)-docosenoyl-CoA + H2O in the cytosol. HMR_2209 (EC 4.2.1.134), encoded by hacd1 or LOC100702753 or hacd3 or higd2a or hacd2. PMID 10479480.
- (2E)-docosenoyl-CoA + H+ + NADPH => docosanoyl-CoA + NADP+ in the cytosol. Very-Long-Chain Enoyl Coenzyme A Reductase (EC 1.3.1.93), encoded by tecra or tecrb. PMID 10479480.
- docosanoyl-CoA + H+ + malonyl-CoA => 3-oxotetracosanoyl-CoA + CO2 + CoA in the cytosol. Very-Long-Chain 3-Oxoacyl Coenzyme A Synthase (EC 2.3.1.199), encoded by elovl6 or elovl1b or elovl6l or elovl4a or elovl5 or elovl1a or elovl7a or LOC100695278 or LOC100697613. PMID 10479480.
- 3-oxotetracosanoyl-CoA + H+ + NADPH => 3-hydroxytetracosanoyl-CoA + NADP+ in the cytosol. HMR_2212 (EC 1.1.1.330), encoded by hsd17b12a or hsd17b12b. PMID 10479480.
- 3-hydroxytetracosanoyl-CoA => (2E)-tetracosenoyl-CoA + H2O in the cytosol. HMR_2213 (EC 4.2.1.134), encoded by hacd1 or LOC100702753 or hacd3 or higd2a or hacd2. PMID 10479480.
- (2E)-tetracosenoyl-CoA + H+ + NADPH => NADP+ + tetracosanoyl-CoA in the cytosol. HMR_2214 (EC 1.3.1.93), encoded by tecra or tecrb. PMID 10479480.
- H+ + malonyl-CoA + tetracosanoyl-CoA => 3-oxohexacosanoyl-CoA + CO2 + CoA in the cytosol. Very-Long-Chain 3-Oxoacyl Coenzyme A Synthase (EC 2.3.1.199), encoded by elovl6 or elovl1b or elovl6l or elovl4a or elovl5 or elovl1a or elovl7a or LOC100695278 or LOC100697613. PMID 18728184, 16036915.
- 3-oxohexacosanoyl-CoA + H+ + NADPH => 3-hydroxyhexacosanoyl-CoA + NADP+ in the cytosol. Very-Long-Chain 3-Oxoacyl Coenzyme A Reductase (EC 1.1.1.330), encoded by hsd17b12a or hsd17b12b.
- 3-hydroxyhexacosanoyl-CoA => (2E)-hexacosenoyl-CoA + H2O in the cytosol. Very-Long-Chain (3R)-3-Hydroxyacyl Coenzyme A Dehydratase (EC 4.2.1.134), encoded by hacd1 or LOC100702753 or hacd3 or higd2a or hacd2.
- (2E)-hexacosenoyl-CoA + H+ + NADPH => hexacosanoyl-CoA + NADP+ in the cytosol. Very-Long-Chain Enoyl Coenzyme A Reductase (EC 1.3.1.93), encoded by tecra or tecrb.

Genes: elovl6, elovl1b, elovl6l, elovl4a, elovl5, elovl1a, elovl7a, LOC100695278, LOC100697613, hsd17b12a, hsd17b12b, hacd1, LOC100702753, hacd3, higd2a, hacd2, tecra, tecrb

Subsystem: Fatty acid elongation (even-chain)